Organism: Digitaria exilis
Source: MapMan bin assignment (PLAZA 5.0)

Genes assigned to this bin (1):
- Dexi5A01G0024720

MapMan bin: Solute transport > channels > calcium-dependent anion channel (Ca-ClC)
Identifier: 24.3.14
Parent bin: Solute transport > channels
